Apoptosis - multiple species - Rhagoletis zephyria (snowberry fruit fly)
KEGG pathway rze04215
Organism: Rhagoletis zephyria (snowberry fruit fly) (Eukaryotes > Animals > Insects > Diptera)
Projected from a reference pathway through KEGG orthologs, so not all of it need apply to this organism.
Class: Cellular Processes > Cell growth and death

Interactions and regulation (reference wiring, genes placed by orthology):
  HtrA2/108379064 [HTRA2] inhibits Diap2/Det.
  Diap2/Det inhibits Decay/Drice/108379036 [CASP7] and 108355211 [CASP3].
  108383200 [SEPT4]/108366046 [SEPT4] inhibits Diap2/Det.
  Dredd activates Decay/Drice/108379036 [CASP7].
  108366970 [WGN]/108364295 [WGN] indirectly activates bsk/108355338 [JNK].
  Debcl inhibits Buffy.
  rpr inhibits Diap1.
  Diap1 inhibits Decay/Drice/108379036 [CASP7] and LOC108377751/LOC108380548/108382716 [DCP1].
  hid inhibits Diap1.

Genes:
  Dredd (108370168): caspase-8 [K04398; EC 3.4.22.61]
  108379036: caspase-3-like [K04397; EC 3.4.22.60]
  Decay (108380390): caspase-3 [K04397; EC 3.4.22.60]
  Drice (108382489): caspase [K04397; EC 3.4.22.60]
  108355211: caspase-1-like [K02187; EC 3.4.22.56]
  108380154: cytochrome c-like [K08738]
  108362099: cytochrome c-2 [K08738]
  108379064: serine protease HTRA2, mitochondrial-like [K08669; EC 3.4.21.108]
  HtrA2 (108364219): serine protease HTRA2, mitochondrial [K08669; EC 3.4.21.108]
  108383200: septin-2-like [K16943]
  108366046: septin-2-like [K16943]
  Diap2 (108360652): death-associated inhibitor of apoptosis 2 [K16060]
  Det (108366153): baculoviral IAP repeat-containing protein 5 [K08731]
  108366970: tumor necrosis factor receptor superfamily member wengen-like [K16679]
  108364295: uncharacterized protein LOC108364295 [K16679]
  bsk (108368513): stress-activated protein kinase JNK [K04440; EC 2.7.11.24]
  108355338: LOW QUALITY PROTEIN: stress-activated protein kinase JNK-like [K04440; EC 2.7.11.24]
  LOC108377751 (108377751): caspase-1-like [K20008; EC 3.4.22.-]
  LOC108380548 (108380548): caspase-1-like [K20008; EC 3.4.22.-]
  108382716: caspase-1-like [K20008; EC 3.4.22.-]
  Debcl (108360546): bcl-2-related ovarian killer protein homolog B [K02561]
  Buffy (108360550): bcl-2-related ovarian killer protein [K20017]
  rpr (108373444): cell death protein rpr [K20014]
  hid (108364027): cell death protein hid isoform X1 [K20016]
  Diap1 (108365060): death-associated inhibitor of apoptosis 1 [K16061]
  108377870: beclin-1-like [K08334]
  Atg6 (108358714): beclin-1-like protein [K08334]
  Bruce (108354574): baculoviral IAP repeat-containing protein 6 isoform X1 [K10586; EC 2.3.2.23]
